Adenosylcobalamin biosynthesis in Candidatus Viridilinea mediisalina

Class: Cofactor biosynthesis. Proteins placed by automatic annotation (unreviewed entries).

Sub-pathway: sirohydrochlorin from precorrin-2
Step 1 of 1: precorrin-2 dehydrogenase (EC 1.3.1.76). Genes: cobJ (CJ255_19805, A0A2A6REJ2)
  precorrin-2 + NAD(+) = sirohydrochlorin + NADH + 2 H(+) [RHEA:15613]

Sub-pathway: cob(II)yrinate a,c-diamide from sirohydrochlorin (anaerobic route)
Step 6 of 10: cobalt-precorrin-5B (C(1))-methyltransferase (EC 2.1.1.195). Genes: cbiD (CJ255_19770, A0A2A6REE5)
  Co-precorrin-5B + S-adenosyl-L-methionine = Co-precorrin-6A + S-adenosyl-L-homocysteine [RHEA:26285]
Step 10 of 10: cobyrinate a,c-diamide synthase (glutamine-hydrolyzing) (EC 6.3.5.11). Genes: cbiA (CJ255_01560, A0A2A6RPG2)
  cob(II)yrinate + 2 L-glutamine + 2 ATP + 2 H2O = cob(II)yrinate a,c diamide + 2 L-glutamate + 2 ADP + 2 phosphate + 2 H(+) [RHEA:26289]

Sub-pathway: adenosylcobalamin from cob(II)yrinate a,c-diamide
Step 2 of 7: corrinoid adenosyltransferase (EC 2.5.1.17). Genes: CJ255_18410 (A0A2A6RFC2)
  2 cob(II)yrinate a,c diamide + reduced [electron-transfer flavoprotein] + 2 ATP = 2 adenosylcob(III)yrinate a,c-diamide + 2 triphosphate + oxidized [electron-transfer flavoprotein] + 3 H(+) [RHEA:11528]
  2 cob(II)alamin + reduced [electron-transfer flavoprotein] + 2 ATP = 2 adenosylcob(III)alamin + 2 triphosphate + oxidized [electron-transfer flavoprotein] + 3 H(+) [RHEA:28671]
Step 2 of 7: corrinoid adenosyltransferase (EC 2.5.1.17). Genes: CJ255_18360 (A0A2A6RFE2)
  2 cob(II)alamin + reduced [electron-transfer flavoprotein] + 2 ATP = 2 adenosylcob(III)alamin + 2 triphosphate + oxidized [electron-transfer flavoprotein] + 3 H(+) [RHEA:28671]
  2 cob(II)yrinate a,c diamide + reduced [electron-transfer flavoprotein] + 2 ATP = 2 adenosylcob(III)yrinate a,c-diamide + 2 triphosphate + oxidized [electron-transfer flavoprotein] + 3 H(+) [RHEA:11528]
Step 5 of 7: adenosylcobinamide-phosphate guanylyltransferase (EC 2.7.7.62); adenosylcobinamide kinase (EC 2.7.1.156). Genes: CJ255_04160 (A0A2A6RN25)
  adenosylcob(III)inamide phosphate + GTP + H(+) = adenosylcob(III)inamide-GDP + diphosphate [RHEA:22712]
  adenosylcob(III)inamide + ATP = adenosylcob(III)inamide phosphate + ADP + H(+) [RHEA:15769]
  adenosylcob(III)inamide + GTP = adenosylcob(III)inamide phosphate + GDP + H(+) [RHEA:15765]
Step 7 of 7: adenosylcobinamide-GDP ribazoletransferase (EC 2.7.8.26). Genes: cobS (CJ255_10565, A0A2A6RJF2)
  alpha-ribazole + adenosylcob(III)inamide-GDP = adenosylcob(III)alamin + GMP + H(+) [RHEA:16049]
  alpha-ribazole 5'-phosphate + adenosylcob(III)inamide-GDP = adenosylcob(III)alamin 5'-phosphate + GMP + H(+) [RHEA:23560]

Not placed at a step:
Member: tRNA (guanine(46)-N(7))-methyltransferase (EC 2.1.1.33). Genes: cbiT (CJ255_19780, A0A2A6REL2)
  guanosine(46) in tRNA + S-adenosyl-L-methionine = N(7)-methylguanosine(46) in tRNA + S-adenosyl-L-homocysteine [RHEA:42708]
Other members. Genes: cobI (CJ255_19785, A0A2A6RDX7), CJ255_19765 (A0A2A6RE63), cobD (CJ255_17900, A0A2A6RFF7), cobQ (CJ255_14465, A0A2A6RH55)
